Pathway: Base excision repair - Cetobacterium somerae
KEGG pathway csom03410
Organism: Cetobacterium somerae (Prokaryotes > Bacteria > Fusobacteriota > Cetobacterium)
The steps and any description are KEGG's general ones. This genome's genes are matched to them by orthology.
Class: Genetic Information Processing > Replication and repair

Base excision repair (BER) is the predominant DNA damage repair pathway for the processing of small base lesions, derived from oxidation and alkylation damages. BER is normally defined as DNA repair initiated by lesion-specific DNA glycosylases and completed by either of the two sub-pathways: short-patch BER where only one nucleotide is replaced and long-patch BER where 2-13 nucleotides are replaced. Each sub-pathway of BER relies on the formation of protein complexes that assemble at the site of the DNA lesion and facilitate repair in a coordinated fashion. This process of complex formation appears to provide an increase in specificity and efficiency to the BER pathway, thereby facilitating the maintenance of genome integrity by preventing the accumulation of highly toxic repair intermediates.

Genes
nth (MKD34_08470): endonuclease III [K10773; EC 3.2.2.-, 4.2.99.18]
MKD34_07680: uracil-DNA glycosylase [K03648; EC 3.2.2.27]
MKD34_04680: DNA-3-methyladenine glycosylase I [K01246; EC 3.2.2.20]
MKD34_01765: uracil-DNA glycosylase [K21929; EC 3.2.2.27]
MKD34_12080: exodeoxyribonuclease III [K01142; EC 3.1.11.2]
nfo (MKD34_04325): deoxyribonuclease IV [K01151; EC 3.1.21.2]
recJ (MKD34_03295): single-stranded-DNA-specific exonuclease RecJ [K07462; EC 3.1.-.-]
recJ (MKD34_06495): single-stranded-DNA-specific exonuclease RecJ [K07462; EC 3.1.-.-]
ligA (MKD34_00345): NAD-dependent DNA ligase LigA [K01972; EC 6.5.1.2]
